A KEGG organism pathway
Organism: Molossus molossus (Pallas's mastiff bat) (Eukaryotes > Animals > Mammals > Chiroptera)
Projected from a reference pathway through KEGG orthologs, so not all of it need apply to this organism.

Interactions and regulation (reference wiring, genes placed by orthology):
CASP3 activates XKR9 group (XKR9, XKR6, XKR7, XKR4).
CASP3 inhibits ATP8A2 group (ATP8A2, ATP8A1, ATP11B, ATP11A, ATP11C).
XKR9 group binds BSG.
XKR9 group changes state to Phosphatidylserine.
Phosphatidylserine binds MFGE8, GAS6, PROS1, ADGRB1, HAVCR2/118616099 [TIMD4], AGER and STAB1/STAB2.
MFGE8 binds ITGAV.
ITGAV binds ITGB3/ITGB5.
ITGB3/ITGB5 binds PTK2.
PTK2 phosphorylates BCAR1.
BCAR1 binds CRK/CRKL.
CRK/CRKL activates DOCK1 by binding.
DOCK1 activates RAC1.
RAC1 activates ABCA1.
GAS6 binds MERTK, AXL and TYRO3.
MERTK indirectly activates MAPK1/MAPK3.
MAPK1/MAPK3 indirectly induces expression of PTGS2 and ATP2A3/ATP2A2/ATP2A1.
PTGS2 indirectly activates Prostaglandin E2.
Prostaglandin E2 activates PTGER2/PTGER4.
PTGER2/PTGER4 indirectly activates CREB1.
CREB1 induces expression of TGFB1.
ATP2A3/ATP2A2/ATP2A1 indirectly inhibits CAMK2D group (CAMK2D, CAMK2B, CAMK2G, CAMK2A).
CAMK2D group phosphorylates MAPK13 group (MAPK13, MAPK14, MAPK12, MAPK11).
MAPK13 group phosphorylates MAPKAPK2.
MAPKAPK2 changes state to ALOX5 (phosphorylation).
AXL binds ELMO1.
ELMO1 binds DOCK1.
TYRO3 binds ELMO1.
PROS1 binds MERTK and TYRO3.
ADGRB1 binds ELMO1.
HAVCR2/118616099 [TIMD4] activates RAC1.
AGER binds RAC1.
STAB1/STAB2 binds GULP1.
GULP1 activates RAC1.
ATP8A2 group binds CDC50A/CDC50B/118616870 [TMEM30].
ATP8A2 group changes state to Phosphatidylserine.
ATP binds P2RY2 group (P2RY2, P2RY6, P2RY12, 118617677 [P2RY6]).
UTP binds P2RY2 group.
Sphingosine 1-phosphate binds S1PR1.
S1PR1 activates NFATC2 group (NFATC2, NFATC1, NFATC3, NFATC4).
NFATC2 group induces expression of HIF1A/ARNT.
HIF1A/ARNT induces expression of EPO.
EPO binds EPOR.
EPOR activates JAK2.
JAK2 phosphorylates MAPK1/MAPK3.
MAPK1/MAPK3 activates CEBPB.
CEBPB induces expression of PPARG.
PPARG binds RXRA.
PPARG induces expression of MERTK, GAS6, MFGE8 and CD36.
CX3CL1 binds CX3CR1.
CX3CR1 indirectly induces expression of MERTK.
THBS1 binds CD36.
CD36 indirectly activates MAP2K1/MAP2K2.
MAP2K1/MAP2K2 phosphorylates MAPK1/MAPK3.
ANO6 group (ANO6, ANO3, ANO4, ANO5, ANO7, ANO9) changes state to Phosphatidylserine.
CALR binds LRP1 and C1QA/C1QB/C1QC.
C1QA/C1QB/C1QC binds LRP1 and SCARF1.
LRP1 binds GULP1.
SCARF1 binds GULP1.
CD47 binds SIRPA/118618679 [SIRPA_B1_G].
SIRPA/118618679 [SIRPA_B1_G] activates PTPN6, PTPN11, 118638848 [SIGLEC10] and PECAM1.
118638848 [SIGLEC10] activates PTPN6 and PTPN11.
PECAM1 activates PTPN6.
CD24 binds 118638848 [SIGLEC10].
PECAM1 binds PECAM1.
ADAM17/ADAM10/ADAM9 inhibits MERTK.
MEGF11/MEGF10 binds C1QA/C1QB/C1QC and GULP1.
RAB5A/RAB5B/RAB5C binds TGFBRAP1 group (TGFBRAP1, VPS8, VPS11, VPS16, VPS18, VPS33A).
S-Adenosyl-L-methionine activates DNMT3A.
DNMT3A indirectly inhibits DUSP4 group (DUSP4, DUSP16, DUSP2, DUSP5, DUSP7, DUSP8).
DUSP4 group inhibits MAPK1/MAPK3.
NAD+ activates SIRT1/118628493 [SIRT1].
SIRT1/118628493 [SIRT1] activates PBX1.
PBX1 induces expression of IL10.
SLC66A1 changes state to L-Arginine.
VPS11 group (VPS11, VPS16, VPS18, VPS33A, VPS39, VPS41) binds RAB7A/RAB7B.
LIPA activates NR1H3/NR1H2 and PPARD/PPARG.
NR1H3/NR1H2 induces expression of ALOX15, ABCA1 and TGFB1.

Genes:
118638700: cytochrome b-c1 complex subunit Rieske [K00411; EC 7.1.1.8]
ALOX15 (118634572): polyunsaturated fatty acid lipoxygenase ALOX15 [K00460; EC 1.13.11.33]
ALOX5 (118632052): polyunsaturated fatty acid 5-lipoxygenase isoform X1 [K00461; EC 1.13.11.34]
LIPA (118632479): lysosomal acid lipase/cholesteryl ester hydrolase [K01052; EC 3.1.1.13]
118627674: caspase-1-like [K01370; EC 3.4.22.36]
ARG1 (118620879): arginase-1 [K01476; EC 3.5.3.1]
ARG2 (118628321): arginase-2, mitochondrial [K01476; EC 3.5.3.1]
118626804: antizyme inhibitor 2-like [K01581; EC 4.1.1.17]
ODC1 (118630846): ornithine decarboxylase [K01581; EC 4.1.1.17]
CASP3 (118622705): caspase-3 isoform X1 [K02187; EC 3.4.22.56]
PANX1 (118628386): pannexin 1 [K03443]
PROS1 (118617470): vitamin K-dependent protein S [K03908]
C1QA (118626712): complement C1q subcomponent subunit A [K03986]
C1QB (118626897): complement C1q subcomponent subunit B [K03987]
C1QC (118626684): complement C1q subcomponent subunit C [K03988]
CX3CR1 (118633603): CX3C chemokine receptor 1 [K04192]
PTGER2 (118637135): prostaglandin E2 receptor EP2 subtype [K04259]
PTGER4 (118641876): prostaglandin E receptor 4 [K04261]
P2RY2 (118628822): P2Y purinoceptor 2 [K04269]
118617677: P2Y purinoceptor 6 [K04272]
P2RY6 (118628210): P2Y purinoceptor 6 [K04272]
S1PR1 (118637784): sphingosine 1-phosphate receptor 1 [K04288]
P2RY12 (118617896): P2Y purinoceptor 12 [K04298]
MAP2K1 (118628434): dual specificity mitogen-activated protein kinase kinase 1 [K04368; EC 2.7.12.2]
MAP2K2 (118615385): dual specificity mitogen-activated protein kinase kinase 2 [K04369; EC 2.7.12.2]
MAPK1 (118640210): mitogen-activated protein kinase 1 [K04371; EC 2.7.11.24]
MAPK3 (118642307): mitogen-activated protein kinase 3 isoform X1 [K04371; EC 2.7.11.24]
RAC1 (118616519): ras-related C3 botulinum toxin substrate 1 [K04392]
CASP7 (118632454): caspase-7 isoform X1 [K04397; EC 3.4.22.60]
CRK (118633933): adapter molecule crk [K04438]
CRKL (118639914): crk-like protein [K04438]
MAPK13 (118621004): mitogen-activated protein kinase 13 [K04441; EC 2.7.11.24]
MAPK14 (118621005): mitogen-activated protein kinase 14 isoform X1 [K04441; EC 2.7.11.24]
MAPK12 (118641186): mitogen-activated protein kinase 12 [K04441; EC 2.7.11.24]
MAPK11 (118641187): mitogen-activated protein kinase 11 [K04441; EC 2.7.11.24]
MAPKAPK2 (118637117): MAP kinase-activated protein kinase 2 [K04443; EC 2.7.11.1]
NFATC1 (118618649): nuclear factor of activated T-cells, cytoplasmic 1 isoform X1 [K04446]
JAK2 (118629676): tyrosine-protein kinase JAK2 isoform X1 [K04447; EC 2.7.10.2]
DUSP4 (118622845): dual specificity protein phosphatase 4 [K04459; EC 3.1.3.16, 3.1.3.48]
DUSP16 (118623190): dual specificity protein phosphatase 16 [K04459; EC 3.1.3.16, 3.1.3.48]
DUSP2 (118630811): dual specificity protein phosphatase 2 [K04459; EC 3.1.3.16, 3.1.3.48]
DUSP5 (118632576): dual specificity protein phosphatase 5 [K04459; EC 3.1.3.16, 3.1.3.48]
DUSP7 (118633605): dual specificity protein phosphatase 7 [K04459; EC 3.1.3.16, 3.1.3.48]
DUSP8 (118643185): dual specificity protein phosphatase 8 [K04459; EC 3.1.3.16, 3.1.3.48]
PPARD (118621096): peroxisome proliferator-activated receptor delta [K04504]
CAMK2D (118615118): calcium/calmodulin-dependent protein kinase type II subunit delta isoform X1 [K04515; EC 2.7.11.17]
CAMK2B (118619531): calcium/calmodulin-dependent protein kinase type II subunit beta isoform X1 [K04515; EC 2.7.11.17]
CAMK2G (118632270): calcium/calmodulin-dependent protein kinase type II subunit gamma isoform X1 [K04515; EC 2.7.11.17]
CAMK2A (118643618): calcium/calmodulin-dependent protein kinase type II subunit alpha isoform X1 [K04515; EC 2.7.11.17]
LRP1 (118623189): prolow-density lipoprotein receptor-related protein 1 [K04550]
ADGRB1 (118643314): adhesion G protein-coupled receptor B1 [K04596]
SPHK1 (118634564): sphingosine kinase 1 isoform X1 [K04718; EC 2.7.1.91]
SPHK2 (118638266): sphingosine kinase 2 isoform X1 [K04718; EC 2.7.1.91]
EPOR (118615339): erythropoietin receptor [K05079]
AXL (118639221): tyrosine-protein kinase receptor UFO [K05115; EC 2.7.10.1]
TYRO3 (118639053): tyrosine-protein kinase receptor TYRO3 [K05116; EC 2.7.10.1]
MERTK (118630576): tyrosine-protein kinase Mer [K05117; EC 2.7.10.1]
EPO (118642813): erythropoietin [K05437]
IL10 (118637558): interleukin-10 [K05443]
GAS6 (118622637): growth arrest-specific 6 [K05464]
CX3CL1 (118639024): fractalkine [K05508]
ABCA1 (118629930): phospholipid-transporting ATPase ABCA1 isoform X1 [K05641]
PTPN6 (118623590): tyrosine-protein phosphatase non-receptor type 6 isoform X1 [K05697; EC 3.1.3.48]
PTK2 (118631501): focal adhesion kinase 1 isoform X1 [K05725; EC 2.7.10.2]
BCAR1 (118639462): breast cancer anti-estrogen resistance protein 1 isoform X1 [K05726]
ATP2A3 (118633780): sarcoplasmic/endoplasmic reticulum calcium ATPase 3 isoform X1 [K05853; EC 7.2.2.10]
ATP2A2 (118640019): sarcoplasmic/endoplasmic reticulum calcium ATPase 2 isoform X1 [K05853; EC 7.2.2.10]
ATP2A1 (118642281): sarcoplasmic/endoplasmic reticulum calcium ATPase 1 [K05853; EC 7.2.2.10]
CREB1 (118624959): cyclic AMP-responsive element-binding protein 1 isoform X1 [K05870]
ADAM17 (118630463): disintegrin and metalloproteinase domain-containing protein 17 isoform X1 [K06059; EC 3.4.24.86]
CD36 (118619935): platelet glycoprotein 4 isoform X1 [K06259]
CD47 (118617798): CD47 antigen (Rh-related antigen, integrin-associated signal transducer) [K06266]
CD24 (118624346): CD24 antigen [K06469]
PECAM1 (118633817): platelet endothelial cell adhesion molecule isoform X1 [K06471]
ITGAV (118625208): integrin alpha-V isoform X1 [K06487]
ITGB3 (118634259): integrin beta-3 [K06493]
BSG (118616544): basigin [K06535]
SIRPA (118618252): signal-regulatory protein alpha/beta1/gamma [K06551]
118618679: signal-regulatory protein alpha/beta1/gamma [K06551]
ITGB5 (118617706): integrin beta-5 [K06588]
ADAM10 (118636203): disintegrin and metalloproteinase domain-containing protein 10 isoform X1 [K06704; EC 3.4.24.81]
118638848: sialic acid binding Ig-like lectin 10 [K06749]
ADAM9 (118622713): disintegrin and metalloproteinase domain-containing protein 9 [K06834; EC 3.4.24.-]
PTPN11 (118639877): tyrosine-protein phosphatase non-receptor type 11 isoform X1 [K07293; EC 3.1.3.48]
SLC2A1 (118626041): solute carrier family 2, facilitated glucose transporter member 1 isoform X1 [K07299]
RAB14 (118629624): ras-related protein Rab-14 [K07881]
RAB5A (118633623): ras-related protein Rab-5A isoform X1 [K07887]
RAB5B (118623493): ras-related protein Rab-5B [K07888]
RAB5C (118634576): ras-related protein Rab-5C [K07889]
RAB7A (118618120): ras-related protein Rab-7a isoform X1 [K07897; EC 3.6.5.2]
RAB7B (118637563): ras-related protein Rab-7b [K07898]
RAB17 (118625798): ras-related protein Rab-17 [K07909]
CALR (118616065): calreticulin [K08057]
SLC16A1 (118637353): MFS transporter, MCT family, solute carrier family 16 (monocarboxylic acid transporters), member 1 [K08179]
HIF1A (118627941): hypoxia-inducible factor 1-alpha [K08268]
GPR132 (118618552): G protein-coupled receptor 132 [K08426]
RXRA (118629388): retinoic acid receptor RXR-alpha isoform X1 [K08524]
PPARG (118633087): peroxisome proliferator-activated receptor gamma isoform X1 [K08530]
NR1H2 (118638313): oxysterols receptor LXR-beta [K08535]
NR1H3 (118627553): oxysterols receptor LXR-alpha isoform X1 [K08536]
CPT1A (118627747): carnitine O-palmitoyltransferase 1, liver isoform isoform X1 [K08765; EC 2.3.1.21]
ARNT (118637089): aryl hydrocarbon receptor nuclear translocator isoform X1 [K09097]
PBX1 (118637565): pre-B-cell leukemia transcription factor 1 isoform X1 [K09355]
CEBPB (118618639): CCAAT/enhancer-binding protein beta [K10048]
CH25H (118632719): cholesterol 25-hydroxylase [K10223; EC 1.14.99.38]
118628493: LOW QUALITY PROTEIN: NAD-dependent protein deacetylase sirtuin-1-like [K11411; EC 2.3.1.286]
SIRT1 (118632263): NAD-dependent protein deacetylase sirtuin-1 isoform X1 [K11411; EC 2.3.1.286]
PTGS2 (118637857): prostaglandin G/H synthase 2 [K11987; EC 1.14.99.1]
ELMO1 (118620171): engulfment and cell motility protein 1 isoform X1 [K12366]
SGK1 (118621399): serine/threonine-protein kinase Sgk1 isoform X1 [K13302; EC 2.7.11.1]
TGFB1 (118638486): transforming growth factor beta-1 proprotein [K13375]
DOCK1 (118632127): dedicator of cytokinesis protein 1 [K13708]
ATP8A2 (118623814): phospholipid-transporting ATPase IB [K14802; EC 7.6.2.1]
ATP8A1 (118627122): phospholipid-transporting ATPase IA isoform X1 [K14802; EC 7.6.2.1]
PLA2G6 (118623893): 85/88 kDa calcium-independent phospholipase A2 isoform X1 [K16343; EC 3.1.1.4]
THBS1 (118632173): thrombospondin-1 [K16857]
MFGE8 (118640969): lactadherin [K17253]
NFATC2 (118618225): nuclear factor of activated T-cells, cytoplasmic 2 isoform X1 [K17332]
NFATC3 (118639385): nuclear factor of activated T-cells, cytoplasmic 3 isoform X1 [K17333]
NFATC4 (118627722): nuclear factor of activated T-cells, cytoplasmic 4 [K17334]
DNMT3A (118630497): DNA (cytosine-5)-methyltransferase 3A isoform X1 [K17398; EC 2.1.1.37]
STAB2 (118624154): stabilin-2 [K19013]
STAB1 (118633252): stabilin-1 [K19020]
ANO5 (118629017): anoctamin-5 [K19480]
ANO3 (118628233): anoctamin-3 [K19498]
ANO4 (118623956): anoctamin-4 [K19499]
ANO6 (118624028): anoctamin-6 [K19500]
ANO7 (118625654): anoctamin-7 [K19501]
ANO9 (118643143): anoctamin-9 [K19503]
CPT1B (118641165): carnitine O-palmitoyltransferase 1, muscle isoform [K19523; EC 2.3.1.21]
CPT1C (118638702): carnitine O-palmitoyltransferase 1, brain isoform [K19524; EC 2.3.1.21]
AGER (118621128): advanced glycosylation end product-specific receptor [K19722]
TGFBRAP1 (118630652): transforming growth factor-beta receptor-associated protein 1 [K20177]
VPS8 (118617889): vacuolar protein sorting-associated protein 8 homolog isoform X1 [K20178]
VPS11 (118627545): vacuolar protein sorting-associated protein 11 homolog isoform X1 [K20179]
VPS16 (118619036): vacuolar protein sorting-associated protein 16 homolog isoform X1 [K20180]
VPS18 (118615551): vacuolar protein sorting-associated protein 18 homolog [K20181]
VPS33A (118640032): vacuolar protein sorting-associated protein 33A [K20182]
VPS39 (118628181): vam6/Vps39-like protein isoform X1 [K20183]
VPS41 (118620531): vacuolar protein sorting-associated protein 41 homolog isoform X1 [K20184]
HAVCR2 (118615804): hepatitis A virus cellular receptor 2 [K20414]
GULP1 (118625776): PTB domain-containing engulfment adapter protein 1 isoform X1 [K23285]
SLC66A1 (118626879): solute carrier family 66 (lysosomal lysine-arginine transporter), member 1 [K23678]
MEGF11 (118629411): multiple epidermal growth factor-like domains protein 11 isoform X1 [K24068]
MEGF10 (118641735): multiple epidermal growth factor-like domains protein 10 [K24068]
SCARF1 (118634248): scavenger receptor class F member 1 isoform X1 [K24318]
XKR6 (118615610): XK-related protein 4/6/7 [K26811]
XKR7 (118619362): XK-related protein 4/6/7 [K26811]
XKR4 (118631774): XK-related protein 4/6/7 [K26811]
XKR9 (118631673): XK-related protein 9 [K26814]
ATP11B (118617781): probable phospholipid-transporting ATPase IF isoform X1 [K26934; EC 7.6.2.1]
ATP11A (118622682): probable phospholipid-transporting ATPase IH isoform X1 [K26934; EC 7.6.2.1]
ATP11C (118635726): phospholipid-transporting ATPase IG isoform X1 [K26934; EC 7.6.2.1]
118616870: cell cycle control protein 50 [K26935]
CDC50A (118621742): cell cycle control protein 50 [K26935]
CDC50B (118643377): cell cycle control protein 50 [K26935]
118616099: T-cell immunoglobulin and mucin domain-containing protein 4 [K26936]

This pathway is Efferocytosis - Molossus molossus (Pallas's mastiff bat).
KEGG pathway mmf04148
Class: Cellular Processes > Transport and catabolism
